Organism: Zea mays CML322
Source: MaizeGDB_E2P2_CML322 E2P2 pathway table (computationally predicted pathway/genome database)

Reaction steps:
1. campesterol => campest-4-en-3β-ol (EC 5.3.3.1)
   no enzyme is linked to this step in the database
2. campest-4-en-3β-ol + NAD+ => campest-4-en-3-one + NADH + H+ (EC 1.1.1.357)
   no enzyme is linked to this step in the database
3. campesterol + NAD+ => campest-5-en-3-one + NADH (EC 1.1.1.145)
   enzyme: 3beta-hydroxy-Delta(5)-steroid dehydrogenase, encoded by Zm00025ab065060, Zm00025ab119100
4. campest-5-en-3-one => campest-4-en-3-one (EC 5.3.3.1)
   no enzyme is linked to this step in the database
5. campesterol + NAD(P)+ => campest-4-en-3-one + NAD(P)H (EC 1.1.1.51)
   enzyme: 3(or 17)beta-hydroxysteroid dehydrogenase, encoded by Zm00025ab065060, Zm00025ab119100
6. H+ + campest-4-en-3-one + NADPH => (5α)-campestan-3-one + NADP+ (EC 1.3.1)
   no enzyme is linked to this step in the database
   follows step 2, 4

Genes (2): Zm00025ab065060, Zm00025ab119100

The pathway described above is: brassinosteroid biosynthesis III

Identifier: PWY-2602
Synonyms: campesterol degradation; campest-4-en-3-one biosynthesis
Pathway class: Brassinosteroid Biosynthesis
Linked pathways: (5α)-campestan-3-one -> brassinosteroid biosynthesis I
Evidence in the reference record: experimental
References: PMID 10398719, 15286289, 10550629, 2243100, 13276386

Summary (from the reference record of this pathway):
The conversion of campesterol to campest-4-en-3-one is thought to be a two-step process in Arabidopsis occuring via the formation of campest-4-en-3β-ol [PMID 10398719]. Enzymes that catalyze the conversion from 3β-hydroxy-Δ5-6-steroid to 3-oxo-Δ4-5 isomerase have been reported in bacteria and mammals. In bacteria the conversion requires two separate enzymes [PMID 13276386] whereas in mammals both enzymatic activities seems to reside in one single protein [PMID 2243100]. Although the two-step conversion is generally thought to occur through a primary oxidation step followed by the rearrangement of the double bond, the opposite succession of event has not been dismissed.
